Organism: Spirodela polyrhiza
Source: MapMan bin assignment (MapMan store resource 545)

Genes assigned to this bin (1):
- spipo4g0006400

MapMan bin: Cytoskeleton organisation > actin and tubulin folding > CCT chaperonin folding complex > subunit zeta (CCT6)
Identifier: 20.3.1.6
Parent bin: Cytoskeleton organisation > actin and tubulin folding > CCT chaperonin folding complex
